Phosphatidylcholine biosynthesis in Ailuropoda melanoleuca

Class: Phospholipid metabolism. Proteins placed by automatic annotation (unreviewed entries).

Sub-pathway: phosphatidylcholine from phosphocholine
Step 1 of 2: choline-phosphate cytidylyltransferase (EC 2.7.7.15). Genes: PCYT1A (G1LAZ2), PCYT1B (G1M8I0)
  phosphocholine + CTP + H(+) = CDP-choline + diphosphate [RHEA:18997]

Not placed at a step:
Member: phosphatidylethanolamine N-methyltransferase (EC 2.1.1.17); phosphatidyl-N-methylethanolamine N-methyltransferase (EC 2.1.1.71). Genes: PEMT (G1L6B3)
  a 1,2-diacyl-sn-glycero-3-phosphoethanolamine + S-adenosyl-L-methionine = a 1,2-diacyl-sn-glycero-3-phospho-N-methylethanolamine + S-adenosyl-L-homocysteine + H(+) [RHEA:11164]
  a 1,2-diacyl-sn-glycero-3-phospho-N,N-dimethylethanolamine + S-adenosyl-L-methionine = a 1,2-diacyl-sn-glycero-3-phosphocholine + S-adenosyl-L-homocysteine + H(+) [RHEA:32739]
  a 1,2-diacyl-sn-glycero-3-phospho-N-methylethanolamine + S-adenosyl-L-methionine = a 1,2-diacyl-sn-glycero-3-phospho-N,N-dimethylethanolamine + S-adenosyl-L-homocysteine + H(+) [RHEA:32735]
  1,2-di-(9Z,12Z,15Z-octadecatrienoyl)-sn-glycero-3-phosphoethanolamine + S-adenosyl-L-methionine = 1,2-di-(9Z,12Z,15Z-octadecatrienoyl)-sn-glycero-3-phospho-N-methylethanolamine + S-adenosyl-L-homocysteine + H(+) [RHEA:70751]
  1,2-di-(9Z,12Z,15Z-octadecatrienoyl)-sn-glycero-3-phospho-N-methylethanolamine + S-adenosyl-L-methionine = 1,2-di-(9Z,12Z,15Z-octadecatrienoyl)-sn-glycero-3-phospho-N,N-dimethylethanolamine + S-adenosyl-L-homocysteine + H(+) [RHEA:70755]
  1-hexadecanoyl-2-(4Z,7Z,10Z,13Z,16Z,19Z-docosahexaenoyl)-sn-glycero-3-phosphoethanolamine + S-adenosyl-L-methionine = 1-hexadecanoyl-2-(4Z,7Z,10Z,13Z,16Z,19Z-docosahexaenoyl)-sn-glycero-3-phospho-N-methylethanolamine + S-adenosyl-L-homocysteine + H(+) [RHEA:70763]
  1,2-di-(9Z,12Z-octadecadienoyl)-sn-glycero-3-phospho-N,N-dimethylethanolamine + S-adenosyl-L-methionine = 1,2-di-(9Z,12Z-octadecadienoyl)-sn-glycero-3-phosphocholine + S-adenosyl-L-homocysteine + H(+) [RHEA:70747]
  1-hexadecanoyl-2-(4Z,7Z,10Z,13Z,16Z,19Z-docosahexaenoyl)-sn-glycero-3-phospho-N,N-dimethylethanolamine + S-adenosyl-L-methionine = 1-hexadecanoyl-2-(4Z,7Z,10Z,13Z,16Z,19Z-docosahexaenoyl)-sn-glycero-3-phosphocholine + S-adenosyl-L-homocysteine + H(+) [RHEA:70771]
  1,2-di-(9Z-octadecenoyl)-sn-glycero-3-phospho-N,N-dimethylethanolamine + S-adenosyl-L-methionine = 1,2-di-(9Z-octadecenoyl)-sn-glycero-3-phosphocholine + S-adenosyl-L-homocysteine + H(+) [RHEA:70623]
  1,2-di-(9Z-octadecenoyl)-sn-glycero-3-phospho-N-methylethanolamine + S-adenosyl-L-methionine = 1,2-di-(9Z-octadecenoyl)-sn-glycero-3-phospho-N,N-dimethylethanolamine + S-adenosyl-L-homocysteine + H(+) [RHEA:46112]
  1,2-di-(9Z,12Z,15Z-octadecatrienoyl)-sn-glycero-3-phospho-N,N-dimethylethanolamine + S-adenosyl-L-methionine = 1,2-di-(9Z,12Z,15Z-octadecatrienoyl)-sn-glycero-3-phosphocholine + S-adenosyl-L-homocysteine + H(+) [RHEA:70759]
  1,2-di-(9Z,12Z-octadecadienoyl)-sn-glycero-3-phospho-N-methylethanolamine + S-adenosyl-L-methionine = 1,2-di-(9Z,12Z-octadecadienoyl)-sn-glycero-3-phospho-N,N-dimethylethanolamine + S-adenosyl-L-homocysteine + H(+) [RHEA:70743]
  1-hexadecanoyl-2-(4Z,7Z,10Z,13Z,16Z,19Z-docosahexaenoyl)-sn-glycero-3-phospho-N-methylethanolamine + S-adenosyl-L-methionine = 1-hexadecanoyl-2-(4Z,7Z,10Z,13Z,16Z,19Z-docosahexaenoyl)-sn-glycero-3-phospho-N,N-dimethylethanolamine + S-adenosyl-L-homocysteine + H(+) [RHEA:70767]
  1,2-di-(9Z,12Z-octadecadienoyl)-sn-glycero-3-phosphoethanolamine + S-adenosyl-L-methionine = 1,2-di-(9Z,12Z-octadecadienoyl)-sn-glycero-3-phospho-N-methylethanolamine + S-adenosyl-L-homocysteine + H(+) [RHEA:70739]
  1,2-di-(9Z-octadecenoyl)-sn-glycero-3-phosphoethanolamine + S-adenosyl-L-methionine = 1,2-di-(9Z-octadecenoyl)-sn-glycero-3-phospho-N-methylethanolamine + S-adenosyl-L-homocysteine + H(+) [RHEA:70619]
Member: phosphatidylethanolamine N-methyltransferase (EC 2.1.1.17); phosphatidyl-N-methylethanolamine N-methyltransferase (EC 2.1.1.71). Genes: PEMT (A0A7N5JBC4)
  a 1,2-diacyl-sn-glycero-3-phosphoethanolamine + S-adenosyl-L-methionine = a 1,2-diacyl-sn-glycero-3-phospho-N-methylethanolamine + S-adenosyl-L-homocysteine + H(+) [RHEA:11164]
  a 1,2-diacyl-sn-glycero-3-phospho-N,N-dimethylethanolamine + S-adenosyl-L-methionine = a 1,2-diacyl-sn-glycero-3-phosphocholine + S-adenosyl-L-homocysteine + H(+) [RHEA:32739]
  a 1,2-diacyl-sn-glycero-3-phospho-N-methylethanolamine + S-adenosyl-L-methionine = a 1,2-diacyl-sn-glycero-3-phospho-N,N-dimethylethanolamine + S-adenosyl-L-homocysteine + H(+) [RHEA:32735]
  1,2-di-(9Z,12Z,15Z-octadecatrienoyl)-sn-glycero-3-phospho-N-methylethanolamine + S-adenosyl-L-methionine = 1,2-di-(9Z,12Z,15Z-octadecatrienoyl)-sn-glycero-3-phospho-N,N-dimethylethanolamine + S-adenosyl-L-homocysteine + H(+) [RHEA:70755]
  1,2-di-(9Z-octadecenoyl)-sn-glycero-3-phospho-N,N-dimethylethanolamine + S-adenosyl-L-methionine = 1,2-di-(9Z-octadecenoyl)-sn-glycero-3-phosphocholine + S-adenosyl-L-homocysteine + H(+) [RHEA:70623]
  1,2-di-(9Z,12Z,15Z-octadecatrienoyl)-sn-glycero-3-phosphoethanolamine + S-adenosyl-L-methionine = 1,2-di-(9Z,12Z,15Z-octadecatrienoyl)-sn-glycero-3-phospho-N-methylethanolamine + S-adenosyl-L-homocysteine + H(+) [RHEA:70751]
  1,2-di-(9Z,12Z-octadecadienoyl)-sn-glycero-3-phospho-N,N-dimethylethanolamine + S-adenosyl-L-methionine = 1,2-di-(9Z,12Z-octadecadienoyl)-sn-glycero-3-phosphocholine + S-adenosyl-L-homocysteine + H(+) [RHEA:70747]
  1,2-di-(9Z-octadecenoyl)-sn-glycero-3-phospho-N-methylethanolamine + S-adenosyl-L-methionine = 1,2-di-(9Z-octadecenoyl)-sn-glycero-3-phospho-N,N-dimethylethanolamine + S-adenosyl-L-homocysteine + H(+) [RHEA:46112]
  1-hexadecanoyl-2-(4Z,7Z,10Z,13Z,16Z,19Z-docosahexaenoyl)-sn-glycero-3-phosphoethanolamine + S-adenosyl-L-methionine = 1-hexadecanoyl-2-(4Z,7Z,10Z,13Z,16Z,19Z-docosahexaenoyl)-sn-glycero-3-phospho-N-methylethanolamine + S-adenosyl-L-homocysteine + H(+) [RHEA:70763]
  1,2-di-(9Z,12Z-octadecadienoyl)-sn-glycero-3-phosphoethanolamine + S-adenosyl-L-methionine = 1,2-di-(9Z,12Z-octadecadienoyl)-sn-glycero-3-phospho-N-methylethanolamine + S-adenosyl-L-homocysteine + H(+) [RHEA:70739]
  1-hexadecanoyl-2-(4Z,7Z,10Z,13Z,16Z,19Z-docosahexaenoyl)-sn-glycero-3-phospho-N,N-dimethylethanolamine + S-adenosyl-L-methionine = 1-hexadecanoyl-2-(4Z,7Z,10Z,13Z,16Z,19Z-docosahexaenoyl)-sn-glycero-3-phosphocholine + S-adenosyl-L-homocysteine + H(+) [RHEA:70771]
  1,2-di-(9Z-octadecenoyl)-sn-glycero-3-phosphoethanolamine + S-adenosyl-L-methionine = 1,2-di-(9Z-octadecenoyl)-sn-glycero-3-phospho-N-methylethanolamine + S-adenosyl-L-homocysteine + H(+) [RHEA:70619]
  1-hexadecanoyl-2-(4Z,7Z,10Z,13Z,16Z,19Z-docosahexaenoyl)-sn-glycero-3-phospho-N-methylethanolamine + S-adenosyl-L-methionine = 1-hexadecanoyl-2-(4Z,7Z,10Z,13Z,16Z,19Z-docosahexaenoyl)-sn-glycero-3-phospho-N,N-dimethylethanolamine + S-adenosyl-L-homocysteine + H(+) [RHEA:70767]
  1,2-di-(9Z,12Z-octadecadienoyl)-sn-glycero-3-phospho-N-methylethanolamine + S-adenosyl-L-methionine = 1,2-di-(9Z,12Z-octadecadienoyl)-sn-glycero-3-phospho-N,N-dimethylethanolamine + S-adenosyl-L-homocysteine + H(+) [RHEA:70743]
  1,2-di-(9Z,12Z,15Z-octadecatrienoyl)-sn-glycero-3-phospho-N,N-dimethylethanolamine + S-adenosyl-L-methionine = 1,2-di-(9Z,12Z,15Z-octadecatrienoyl)-sn-glycero-3-phosphocholine + S-adenosyl-L-homocysteine + H(+) [RHEA:70759]
